EMBL GEMs Oscillochloris trichoides DG 6: Glycerophospholipid metabolism
Organism: Oscillochloris trichoides DG 6
94 reactions and 12 genes.
The model file names no subsystems; reactions are grouped by the subsystem or pathway that their identifiers have in BiGG, VMH, KEGG or MetaCyc, so a group may be only a fragment of its pathway.

1. Acyl-(acyl carrier protein):phosphate acyltransferase (C12:0)
   Dodecanoyl-ACP (n-C12:0ACP) + H+ + Phosphate → Acyl carrier protein + Dodecanoly-phosphate (n-C12:0)  (cytosol)

2. Acylphosphatase (C12:0)
   Dodecanoly-phosphate (n-C12:0) + H2O → Dodecanoate (n-C12:0) + 2 H+ + Phosphate  (cytosol)
   Genes: WP_044200382.1

3. 2-acyl-glycerophospho-glycerol acyltransferase (n-C12:0)
   2-Acyl-sn-glycero-3-phosphoglycerol (n-C12:0) + ATP + Dodecanoate (n-C12:0) → AMP + Phosphatidylglycerol (didodecanoyl, n-C12:0) + Diphosphate  (cytosol)
   Genes: WP_006561952.1

4. Acyl-(acyl carrier protein):phosphate acyltransferase (C14:1)
   H+ + Phosphate + Cis-tetradec-7-enoyl-[acyl-carrier protein] (n-C14:1) → Acyl carrier protein + Tetradecanoyl-phosphate (n-C14:1)  (cytosol)

5. Acylphosphatase (C14:1)
   H2O + Tetradecanoyl-phosphate (n-C14:1) → 2 H+ + Phosphate + Tetradecenoate (n-C14:1)  (cytosol)
   Genes: WP_044200382.1

6. 2-acyl-glycerophospho-ethanolamine acyltransferase (n-C14:1)
   2-Acyl-sn-glycero-3-phosphoethanolamine (n-C14:1) + ATP + Tetradecenoate (n-C14:1) → AMP + Phosphatidylethanolamine (ditetradec-7-enoyl, n-C14:1) + Diphosphate  (cytosol)
   Genes: WP_006561952.1

7. 2-acyl-glycerophospho-glycerol acyltransferase (n-C14:1)
   2-Acyl-sn-glycero-3-phosphoglycerol (n-C14:1) + ATP + Tetradecenoate (n-C14:1) → AMP + Phosphatidylglycerol (ditetradec-7-enoyl, n-C14:1) + Diphosphate  (cytosol)
   Genes: WP_006561952.1

8. Acyl-(acyl carrier protein):phosphate acyltransferase (C18:0)
   H+ + Octadecanoyl-ACP (n-C18:0ACP) + Phosphate → Acyl carrier protein + Octadecanoyl-phosphate (n-C18:0)  (cytosol)

9. Acylphosphatase (C18:0)
   H2O + Octadecanoyl-phosphate (n-C18:0) → 2 H+ + Octadecanoate (n-C18:0) + Phosphate  (cytosol)
   Genes: WP_044200382.1

10. 2-acyl-glycerophospho-ethanolamine acyltransferase (n-C18:0), EC 2.3.1.40
   2-Acyl-sn-glycero-3-phosphoethanolamine (n-C18:0) + ATP + Octadecanoate (n-C18:0) → AMP + Phosphatidylethanolamine (dioctadecanoyl, n-C18:0) + Diphosphate  (cytosol)
   Genes: WP_006561952.1

11. 2-acyl-glycerophospho-glycerol acyltransferase (n-C18:0)
   2-Acyl-sn-glycero-3-phosphoglycerol (n-C18:0) + ATP + Octadecanoate (n-C18:0) → AMP + Phosphatidylglycerol (dioctadecanoyl, n-C18:0) + Diphosphate  (cytosol)
   Genes: WP_006561952.1

12. Diacylglycerol kinase (n-C12:0)
   1,2-Diacyl-sn-glycerol (didodecanoyl, n-C12:0) + ATP → ADP + H+ + 1,2-didodecanoyl-sn-glycerol 3-phosphate  (cytosol)
   Genes: WP_006562764.1 or WP_044200283.1

13. CDP-diacylglycerol synthetase (n-C12:0), EC 2.7.7.41
   CTP + H+ + 1,2-didodecanoyl-sn-glycerol 3-phosphate → CDP-1,2-didodecanoylglycerol + Diphosphate  (cytosol)
   Genes: WP_006562825.1 or WP_083778613.1

14. Phosphatidylglycerol synthase (n-C12:0), EC 2.7.8.5
   CDP-1,2-didodecanoylglycerol + Glycerol 3-phosphate → CMP + H+ + Phosphatidylglycerophosphate (didodecanoyl, n-C12:0)  (cytosol)
   Genes: WP_006561054.1 or WP_006561804.1

15. Diacylglycerol kinase (n-C14:0)
   1,2-Diacyl-sn-glycerol (ditetradecanoyl, n-C14:0) + ATP → ADP + H+ + 1,2-ditetradecanoyl-sn-glycerol 3-phosphate  (cytosol)
   Genes: WP_006562764.1 or WP_044200283.1

16. CDP-diacylglycerol synthetase (n-C14:0), EC 2.7.7.41
   CTP + H+ + 1,2-ditetradecanoyl-sn-glycerol 3-phosphate → CDP-1,2-ditetradecanoylglycerol + Diphosphate  (cytosol)
   Genes: WP_006562825.1 or WP_083778613.1

17. Phosphatidylglycerol synthase (n-C14:0)
   CDP-1,2-ditetradecanoylglycerol + Glycerol 3-phosphate → CMP + H+ + Phosphatidylglycerophosphate (ditetradecanoyl, n-C14:0)  (cytosol)
   Genes: WP_006561054.1 or WP_006561804.1

18. Diacylglycerol kinase (n-C14:1)
   1,2-Diacyl-sn-glycerol (ditetradec-7-enoyl, n-C14:1) + ATP → ADP + H+ + 1,2-ditetradec-7-enoyl-sn-glycerol 3-phosphate  (cytosol)
   Genes: WP_006562764.1

19. CDP-diacylglycerol synthetase (n-C14:1), EC 2.7.7.41
   CTP + H+ + 1,2-ditetradec-7-enoyl-sn-glycerol 3-phosphate → CDP-1,2-ditetradec-7-enoylglycerol + Diphosphate  (cytosol)
   Genes: WP_083778613.1

20. Phosphatidylglycerol synthase (n-C14:1)
   CDP-1,2-ditetradec-7-enoylglycerol + Glycerol 3-phosphate → CMP + H+ + Phosphatidylglycerophosphate (ditetradec-7-enoyl, n-C14:1)  (cytosol)
   Genes: WP_006561054.1 or WP_006561804.1

21. Diacylglycerol kinase (n-C16:0), EC 2.7.1.107
   1,2-Diacyl-sn-glycerol (dihexadecanoyl, n-C16:0) + ATP → ADP + H+ + 1,2-dihexadecanoyl-sn-glycerol 3-phosphate  (cytosol)
   Genes: WP_006562764.1 or WP_044200283.1

22. CDP-diacylglycerol synthetase (n-C16:0), EC 2.7.7.41
   CTP + H+ + 1,2-dihexadecanoyl-sn-glycerol 3-phosphate → CDP-1,2-dihexadecanoylglycerol + Diphosphate  (cytosol)
   Genes: WP_006562825.1 or WP_083778613.1

23. CDPPT160
   CDP-1,2-dihexadecanoylglycerol + Myo-Inositol → CMP + H+ + Phosphatidyl 1D myo inositol  (cytosol)

24. Phosphatidylglycerol synthase (n-C16:0), EC 2.7.8.5
   CDP-1,2-dihexadecanoylglycerol + Glycerol 3-phosphate → CMP + H+ + Phosphatidylglycerophosphate (dihexadecanoyl, n-C16:0)  (cytosol)
   Genes: WP_006561054.1 or WP_006561804.1

25. Diacylglycerol kinase (n-C16:1)
   1,2-Diacyl-sn-glycerol (dihexadec-9-enoyl, n-C16:1) + ATP → ADP + H+ + 1,2-dihexadec-9-enoyl-sn-glycerol 3-phosphate  (cytosol)
   Genes: WP_006562764.1 or WP_044200283.1

26. CDP-diacylglycerol synthetase (n-C16:1), EC 2.7.7.41
   CTP + H+ + 1,2-dihexadec-9-enoyl-sn-glycerol 3-phosphate → CDP-1,2-dihexadec-9-enoylglycerol + Diphosphate  (cytosol)
   Genes: WP_006562825.1 or WP_083778613.1

27. Phosphatidylglycerol synthase (n-C16:1), EC 2.7.8.5
   CDP-1,2-dihexadec-9-enoylglycerol + Glycerol 3-phosphate → CMP + H+ + Phosphatidylglycerophosphate (dihexadec-9-enoyl, n-C16:1)  (cytosol)
   Genes: WP_006561054.1 or WP_006561804.1

28. Diacylglycerol kinase (n-C18:0)
   1,2-Diacyl-sn-glycerol (dioctadecanoyl, n-C18:0) + ATP → ADP + H+ + 1,2-dioctadecanoyl-sn-glycerol 3-phosphate  (cytosol)
   Genes: WP_006562764.1 or WP_044200283.1

29. CDP-diacylglycerol synthetase (n-C18:0), EC 2.7.7.41
   CTP + H+ + 1,2-dioctadecanoyl-sn-glycerol 3-phosphate → CDP-1,2-dioctadecanoylglycerol + Diphosphate  (cytosol)
   Genes: WP_006562825.1 or WP_083778613.1

30. Phosphatidylglycerol synthase (n-C18:0), EC 2.7.8.5
   CDP-1,2-dioctadecanoylglycerol + Glycerol 3-phosphate → CMP + H+ + Phosphatidylglycerophosphate (dioctadecanoyl, n-C18:0)  (cytosol)
   Genes: WP_006561054.1 or WP_006561804.1

31. Diacylglycerol kinase (n-C18:1)
   1,2-Diacyl-sn-glycerol (dioctadec-11-enoyl, n-C18:1) + ATP → ADP + H+ + 1,2-dioctadec-11-enoyl-sn-glycerol 3-phosphate  (cytosol)
   Genes: WP_006562764.1 or WP_044200283.1

32. CDP-diacylglycerol synthetase (n-C18:1), EC 2.7.7.41
   CTP + H+ + 1,2-dioctadec-11-enoyl-sn-glycerol 3-phosphate → CDP-1,2-dioctadec-11-enoylglycerol + Diphosphate  (cytosol)
   Genes: WP_006562825.1 or WP_083778613.1

33. Phosphatidylglycerol synthase (n-C18:1), EC 2.7.8.5
   CDP-1,2-dioctadec-11-enoylglycerol + Glycerol 3-phosphate → CMP + H+ + Phosphatidylglycerophosphate (dioctadec-11-enoyl, n-C18:1)  (cytosol)
   Genes: WP_006561054.1 or WP_006561804.1

34. Phosphatidylserine syntase (n-C18:1), EC 2.7.8.8
   CDP-1,2-dioctadec-11-enoylglycerol + L-Serine → CMP + H+ + Phosphatidylserine (dioctadec-11-enoyl, n-C18:1)  (cytosol)

35. Phosphatidylserine decarboxylase (n-C18:1), EC 4.1.1.65
   H+ + Phosphatidylserine (dioctadec-11-enoyl, n-C18:1) → CO2 + Phosphatidylethanolamine (dioctadec-11-enoyl, n-C18:1)  (cytosol)
   Genes: WP_006563061.1

36. Lysophospholipase L2 (2-acylglycerophosphoethanolamine, n-C18:1)
   2-Acyl-sn-glycero-3-phosphoethanolamine (n-C18:1) + H2O → Sn-Glycero-3-phosphoethanolamine + H+ + Octadecenoate (n-C18:1)  (cytosol)

37. Glycerophosphodiester phosphodiesterase (Glycerophosphoethanolamine), EC 3.1.4.46
   Sn-Glycero-3-phosphoethanolamine + H2O → Ethanolamine + Glycerol 3-phosphate + H+  (cytosol)
   Genes: WP_044201064.1

38. Glycerol-3-phosphate acyltransferase (C12:0), EC 2.3.1.15
   Dodecanoyl-ACP (n-C12:0ACP) + Glycerol 3-phosphate → 1-dodecanoyl-sn-glycerol 3-phosphate + Acyl carrier protein  (cytosol)

39. 1-tetradecanoyl-sn-glycerol 3-phosphate O-acyltransferase (n-C12:0), EC 2.3.1.51
   1-dodecanoyl-sn-glycerol 3-phosphate + Dodecanoyl-ACP (n-C12:0ACP) → Acyl carrier protein + 1,2-didodecanoyl-sn-glycerol 3-phosphate  (cytosol)
   Genes: WP_044200435.1

40. Glycerol-3-phosphate acyltransferase (C14:0), EC 2.3.1.15
   Glycerol 3-phosphate + Myristoyl-ACP (n-C14:0ACP) → 1-tetradecanoyl-sn-glycerol 3-phosphate + Acyl carrier protein  (cytosol)

41. 1-tetradecanoyl-sn-glycerol 3-phosphate O-acyltransferase (n-C14:0), EC 2.3.1.51
   1-tetradecanoyl-sn-glycerol 3-phosphate + Myristoyl-ACP (n-C14:0ACP) → Acyl carrier protein + 1,2-ditetradecanoyl-sn-glycerol 3-phosphate  (cytosol)
   Genes: WP_044200435.1

42. Glycerol-3-phosphate acyltransferase (C14:1), EC 2.3.1.15
   Glycerol 3-phosphate + Cis-tetradec-7-enoyl-[acyl-carrier protein] (n-C14:1) → 1-tetradec-7-enoyl-sn-glycerol 3-phosphate + Acyl carrier protein  (cytosol)

43. 1-tetradec-7-enoyl-sn-glycerol 3-phosphate O-acyltransferase (n-C14:1), EC 2.3.1.51
   1-tetradec-7-enoyl-sn-glycerol 3-phosphate + Cis-tetradec-7-enoyl-[acyl-carrier protein] (n-C14:1) → Acyl carrier protein + 1,2-ditetradec-7-enoyl-sn-glycerol 3-phosphate  (cytosol)
   Genes: WP_044200435.1

44. Glycerol-3-phosphate acyltransferase (C16:0), EC 2.3.1.15
   Glycerol 3-phosphate + Palmitoyl-ACP (n-C16:0ACP) → 1-hexadecanoyl-sn-glycerol 3-phosphate + Acyl carrier protein  (cytosol)

45. 1-hexadecanoyl-sn-glycerol 3-phosphate O-acyltransferase (n-C16:0), EC 2.3.1.51
   1-hexadecanoyl-sn-glycerol 3-phosphate + Palmitoyl-ACP (n-C16:0ACP) → Acyl carrier protein + 1,2-dihexadecanoyl-sn-glycerol 3-phosphate  (cytosol)
   Genes: WP_006561952.1 or WP_044200435.1

46. Glycerol-3-phosphate acyltransferase (C16:1), EC 2.3.1.15
   Glycerol 3-phosphate + Cis-hexadec-9-enoyl-[acyl-carrier protein] (n-C16:1) → 1-hexadec-9-enoyl-sn-glycerol 3-phosphate + Acyl carrier protein  (cytosol)

47. 1-hexadec-7-enoyl-sn-glycerol 3-phosphate O-acyltransferase (n-C16:1), EC 2.3.1.51
   1-hexadec-9-enoyl-sn-glycerol 3-phosphate + Cis-hexadec-9-enoyl-[acyl-carrier protein] (n-C16:1) → Acyl carrier protein + 1,2-dihexadec-9-enoyl-sn-glycerol 3-phosphate  (cytosol)
   Genes: WP_044200435.1

48. Glycerol-3-phosphate acyltransferase (C18:0), EC 2.3.1.15
   Glycerol 3-phosphate + Octadecanoyl-ACP (n-C18:0ACP) → 1-octadecanoyl-sn-glycerol 3-phosphate + Acyl carrier protein  (cytosol)

49. 1-octadecanoyl-sn-glycerol 3-phosphate O-acyltransferase (n-C18:0), EC 2.3.1.51
   1-octadecanoyl-sn-glycerol 3-phosphate + Octadecanoyl-ACP (n-C18:0ACP) → Acyl carrier protein + 1,2-dioctadecanoyl-sn-glycerol 3-phosphate  (cytosol)
   Genes: WP_044200435.1

50. Glycerol-3-phosphate acyltransferase (C18:1), EC 2.3.1.15
   Glycerol 3-phosphate + Cis-octadec-11-enoyl-[acyl-carrier protein] (n-C18:1) → 1-octadec-11-enoyl-sn-glycerol 3-phosphate + Acyl carrier protein  (cytosol)

51. 1-octadec-7-enoyl-sn-glycerol 3-phosphate O-acyltransferase (n-C18:1), EC 2.3.1.51
   1-octadec-11-enoyl-sn-glycerol 3-phosphate + Cis-octadec-11-enoyl-[acyl-carrier protein] (n-C18:1) → Acyl carrier protein + 1,2-dioctadec-11-enoyl-sn-glycerol 3-phosphate  (cytosol)
   Genes: WP_044200435.1

52. Glycerol-3-phosphate dehydrogenase (NAD), EC 1.1.1.94
   Glycerol 3-phosphate + Nicotinamide adenine dinucleotide ⇌ Dihydroxyacetone phosphate + H+ + Nicotinamide adenine dinucleotide - reduced  (cytosol)
   Genes: WP_044199101.1

53. 2-acyl-glycerophospho-glycerol acyltransferase (n-C18:1)
   2-Acyl-sn-glycero-3-phosphoglycerol (n-C18:1) + ATP + Octadecenoate (n-C18:1) → AMP + Phosphatidylglycerol (dioctadec-11-enoyl, n-C18:1) + Diphosphate  (cytosol)
   Genes: WP_006561952.1

54. Lysophospholipase L2 (2-acylglycerophosphoglycerol, n-C12:0)
   2-Acyl-sn-glycero-3-phosphoglycerol (n-C12:0) + H2O → Dodecanoate (n-C12:0) + Glycerophosphoglycerol + H+  (cytosol)

55. Glycerophosphodiester phosphodiesterase (Glycerophosphoglycerol), EC 3.1.4.46
   Glycerophosphoglycerol + H2O → Glycerol + Glycerol 3-phosphate + H+  (cytosol)
   Genes: WP_044201064.1

56. Lysophospholipase L2 (2-acylglycerophosphoglycerol, n-C14:0)
   2-Acyl-sn-glycero-3-phosphoglycerol (n-C14:0) + H2O → Glycerophosphoglycerol + H+ + Tetradecanoate (n-C14:0)  (cytosol)

57. 2-acyl-glycerophospho-ethanolamine acyltransferase (n-C14:0)
   2-Acyl-sn-glycero-3-phosphoethanolamine (n-C14:0) + ATP + Tetradecanoate (n-C14:0) → AMP + Phosphatidylethanolamine (ditetradecanoyl, n-C14:0) + Diphosphate  (cytosol)
   Genes: WP_006561952.1

58. 2-acyl-glycerophospho-glycerol acyltransferase (n-C14:0)
   2-Acyl-sn-glycero-3-phosphoglycerol (n-C14:0) + ATP + Tetradecanoate (n-C14:0) → AMP + Phosphatidylglycerol (ditetradecanoyl, n-C14:0) + Diphosphate  (cytosol)
   Genes: WP_006561952.1

59. Lysophospholipase L2 (2-acylglycerophosphoglycerol, n-C14:1)
   2-Acyl-sn-glycero-3-phosphoglycerol (n-C14:1) + H2O → Glycerophosphoglycerol + H+ + Tetradecenoate (n-C14:1)  (cytosol)

60. Lysophospholipase L2 (2-acylglycerophosphoglycerol, n-C16:0)
   2-Acyl-sn-glycero-3-phosphoglycerol (n-C16:0) + H2O → Glycerophosphoglycerol + H+ + Hexadecanoate (n-C16:0)  (cytosol)

61. 2-acyl-glycerophospho-ethanolamine acyltransferase (n-C16:0), EC 2.3.1.40
   2-Acyl-sn-glycero-3-phosphoethanolamine (n-C16:0) + ATP + Hexadecanoate (n-C16:0) → AMP + Phosphatidylethanolamine (dihexadecanoyl, n-C16:0) + Diphosphate  (cytosol)
   Genes: WP_006561952.1

62. 2-acyl-glycerophospho-glycerol acyltransferase (n-C16:0)
   2-Acyl-sn-glycero-3-phosphoglycerol (n-C16:0) + ATP + Hexadecanoate (n-C16:0) → AMP + Phosphatidylglycerol (dihexadecanoyl, n-C16:0) + Diphosphate  (cytosol)
   Genes: WP_006561952.1

63. Lysophospholipase L2 (2-acylglycerophosphoglycerol, n-C16:1)
   2-Acyl-sn-glycero-3-phosphoglycerol (n-C16:1) + H2O → Glycerophosphoglycerol + H+ + Hexadecenoate (n-C16:1)  (cytosol)

64. 2-acyl-glycerophospho-ethanolamine acyltransferase (n-C16:1)
   2-Acyl-sn-glycero-3-phosphoethanolamine (n-C16:1) + ATP + Hexadecenoate (n-C16:1) → AMP + Phosphatidylethanolamine (dihexadec-9enoyl, n-C16:1) + Diphosphate  (cytosol)
   Genes: WP_006561952.1

65. 2-acyl-glycerophospho-glycerol acyltransferase (n-C16:1)
   2-Acyl-sn-glycero-3-phosphoglycerol (n-C16:1) + ATP + Hexadecenoate (n-C16:1) → AMP + Phosphatidylglycerol (dihexadec-9-enoyl, n-C16:1) + Diphosphate  (cytosol)
   Genes: WP_006561952.1

66. Lysophospholipase L2 (2-acylglycerophosphoglycerol, n-C18:0)
   2-Acyl-sn-glycero-3-phosphoglycerol (n-C18:0) + H2O → Glycerophosphoglycerol + H+ + Octadecanoate (n-C18:0)  (cytosol)

67. Lysophospholipase L2 (2-acylglycerophosphoglycerol, n-C18:1)
   2-Acyl-sn-glycero-3-phosphoglycerol (n-C18:1) + H2O → Glycerophosphoglycerol + H+ + Octadecenoate (n-C18:1)  (cytosol)

68. Phosphatidate phosphatase (periplasmic, n-C12:0)
   H2O + 1,2-didodecanoyl-sn-glycerol 3-phosphate → 1,2-Diacyl-sn-glycerol (didodecanoyl, n-C12:0) + Phosphate  (periplasm)

69. Phosphatidate phosphatase (periplasmic, n-C14:0)
   H2O + 1,2-ditetradecanoyl-sn-glycerol 3-phosphate → 1,2-Diacyl-sn-glycerol (ditetradecanoyl, n-C14:0) + Phosphate  (periplasm)

70. Phosphatidate phosphatase (periplasmic, n-C14:1)
   H2O + 1,2-ditetradec-7-enoyl-sn-glycerol 3-phosphate → 1,2-Diacyl-sn-glycerol (ditetradec-7-enoyl, n-C14:1) + Phosphate  (periplasm)

71. Phosphatidate phosphatase (periplasmic, n-C16:0), EC 3.1.3.4
   H2O + 1,2-dihexadecanoyl-sn-glycerol 3-phosphate → 1,2-Diacyl-sn-glycerol (dihexadecanoyl, n-C16:0) + Phosphate  (periplasm)

72. Phosphatidate phosphatase (periplasmic, n-C16:1)
   H2O + 1,2-dihexadec-9-enoyl-sn-glycerol 3-phosphate → 1,2-Diacyl-sn-glycerol (dihexadec-9-enoyl, n-C16:1) + Phosphate  (periplasm)

73. Phosphatidate phosphatase (periplasmic, n-C18:0)
   H2O + 1,2-dioctadecanoyl-sn-glycerol 3-phosphate → 1,2-Diacyl-sn-glycerol (dioctadecanoyl, n-C18:0) + Phosphate  (periplasm)

74. Phosphatidate phosphatase (periplasmic, n-C18:1)
   H2O + 1,2-dioctadec-11-enoyl-sn-glycerol 3-phosphate → 1,2-Diacyl-sn-glycerol (dioctadec-11-enoyl, n-C18:1) + Phosphate  (periplasm)

75. Phosphatidylglycerol phosphate phosphatase (periplasm, n-C14:0), EC 3.1.3.27
   H2O + Phosphatidylglycerophosphate (didodecanoyl, n-C12:0) → Phosphatidylglycerol (didodecanoyl, n-C12:0) + Phosphate  (periplasm)

76. Phospholipase A1 (phosphatidylglycerol, n-C12:0) (periplasm)
   H2O + Phosphatidylglycerol (didodecanoyl, n-C12:0) → 2-Acyl-sn-glycero-3-phosphoglycerol (n-C12:0) + Dodecanoate (n-C12:0) + H+  (periplasm)

77. Phosphatidylglycerol phosphate phosphatase (periplasm, n-C14:0)
   H2O + Phosphatidylglycerophosphate (ditetradecanoyl, n-C14:0) → Phosphatidylglycerol (ditetradecanoyl, n-C14:0) + Phosphate  (periplasm)

78. Phospholipase A1 (phosphatidylglycerol, n-C14:0) (periplasm)
   H2O + Phosphatidylglycerol (ditetradecanoyl, n-C14:0) → 2-Acyl-sn-glycero-3-phosphoglycerol (n-C14:0) + H+ + Tetradecanoate (n-C14:0)  (periplasm)

79. Phosphatidylglycerol phosphate phosphatase (periplasm, n-C14:1)
   H2O + Phosphatidylglycerophosphate (ditetradec-7-enoyl, n-C14:1) → Phosphatidylglycerol (ditetradec-7-enoyl, n-C14:1) + Phosphate  (periplasm)

80. Phospholipase A1 (phosphatidylglycerol, n-C14:1) (periplasm)
   H2O + Phosphatidylglycerol (ditetradec-7-enoyl, n-C14:1) → 2-Acyl-sn-glycero-3-phosphoglycerol (n-C14:1) + H+ + Tetradecenoate (n-C14:1)  (periplasm)

81. Phosphatidylglycerol phosphate phosphatase (periplasm, n-C16:0), EC 3.1.3.27
   H2O + Phosphatidylglycerophosphate (dihexadecanoyl, n-C16:0) → Phosphatidylglycerol (dihexadecanoyl, n-C16:0) + Phosphate  (periplasm)

82. Phospholipase A1 (phosphatidylglycerol, n-C16:0) (periplasm)
   H2O + Phosphatidylglycerol (dihexadecanoyl, n-C16:0) → 2-Acyl-sn-glycero-3-phosphoglycerol (n-C16:0) + H+ + Hexadecanoate (n-C16:0)  (periplasm)

83. Phosphatidylglycerol phosphate phosphatase (periplasm, n-C16:1), EC 3.1.3.27
   H2O + Phosphatidylglycerophosphate (dihexadec-9-enoyl, n-C16:1) → Phosphatidylglycerol (dihexadec-9-enoyl, n-C16:1) + Phosphate  (periplasm)

84. Phospholipase A1 (phosphatidylglycerol, n-C16:1) (periplasm)
   H2O + Phosphatidylglycerol (dihexadec-9-enoyl, n-C16:1) → 2-Acyl-sn-glycero-3-phosphoglycerol (n-C16:1) + H+ + Hexadecenoate (n-C16:1)  (periplasm)

85. Phosphatidylglycerol phosphate phosphatase (periplasm, n-C18:0), EC 3.1.3.27
   H2O + Phosphatidylglycerophosphate (dioctadecanoyl, n-C18:0) → Phosphatidylglycerol (dioctadecanoyl, n-C18:0) + Phosphate  (periplasm)

86. Phospholipase A1 (phosphatidylglycerol, n-C18:0) (periplasm)
   H2O + Phosphatidylglycerol (dioctadecanoyl, n-C18:0) → 2-Acyl-sn-glycero-3-phosphoglycerol (n-C18:0) + H+ + Octadecanoate (n-C18:0)  (periplasm)

87. Phosphatidylglycerol phosphate phosphatase (periplasm, n-C18:1), EC 3.1.3.27
   H2O + Phosphatidylglycerophosphate (dioctadec-11-enoyl, n-C18:1) → Phosphatidylglycerol (dioctadec-11-enoyl, n-C18:1) + Phosphate  (periplasm)

88. Phospholipase A1 (phosphatidylglycerol, n-C18:1) (periplasm)
   H2O + Phosphatidylglycerol (dioctadec-11-enoyl, n-C18:1) → 2-Acyl-sn-glycero-3-phosphoglycerol (n-C18:1) + H+ + Octadecenoate (n-C18:1)  (periplasm)

89. Phospholipase A1 (phosphatidylethanolamine, n-C14:0) (periplasm)
   H2O + Phosphatidylethanolamine (ditetradecanoyl, n-C14:0) → 2-Acyl-sn-glycero-3-phosphoethanolamine (n-C14:0) + H+ + Tetradecanoate (n-C14:0)  (periplasm)

90. Phospholipase A1 (phosphatidylethanolamine, n-C14:1) (periplasm)
   H2O + Phosphatidylethanolamine (ditetradec-7-enoyl, n-C14:1) → 2-Acyl-sn-glycero-3-phosphoethanolamine (n-C14:1) + H+ + Tetradecenoate (n-C14:1)  (periplasm)

91. Phospholipase A1 (phosphatidylethanolamine, n-C16:0) (periplasm), EC 3.1.1.32
   H2O + Phosphatidylethanolamine (dihexadecanoyl, n-C16:0) → 2-Acyl-sn-glycero-3-phosphoethanolamine (n-C16:0) + H+ + Hexadecanoate (n-C16:0)  (periplasm)

92. Phospholipase A1 (phosphatidylethanolamine, n-C16:1) (periplasm)
   H2O + Phosphatidylethanolamine (dihexadec-9enoyl, n-C16:1) → 2-Acyl-sn-glycero-3-phosphoethanolamine (n-C16:1) + H+ + Hexadecenoate (n-C16:1)  (periplasm)

93. Phospholipase A1 (phosphatidylethanolamine, n-C18:0) (periplasm), EC 3.1.1.32
   H2O + Phosphatidylethanolamine (dioctadecanoyl, n-C18:0) → 2-Acyl-sn-glycero-3-phosphoethanolamine (n-C18:0) + H+ + Octadecanoate (n-C18:0)  (periplasm)

94. Phospholipase A1 (phosphatidylethanolamine, n-C18:1) (periplasm)
   H2O + Phosphatidylethanolamine (dioctadec-11-enoyl, n-C18:1) → 2-Acyl-sn-glycero-3-phosphoethanolamine (n-C18:1) + H+ + Octadecenoate (n-C18:1)  (periplasm)

Genes: WP_006561952.1, WP_044200435.1, WP_044200382.1, WP_006562764.1, WP_044200283.1, WP_006562825.1, WP_083778613.1, WP_044199101.1, WP_044201064.1, WP_006561054.1, WP_006561804.1, WP_006563061.1